Organism: Orbus hercynius. Proteins placed by automatic annotation (unreviewed entries).

Sub-pathway: S-methyl-5-thio-alpha-D-ribose 1-phosphate from S-methyl-5'-thioadenosine (hydrolase route)
Step 1 of 2: adenosylhomocysteine nucleosidase (EC 3.2.2.9); methylthioadenosine nucleosidase (EC 3.2.2.16). Genes: mtnN (DES39_0223, A0A495RIB9)
  S-methyl-5'-thioadenosine + H2O = 5-(methylsulfanyl)-D-ribose + adenine [RHEA:13617]
  S-adenosyl-L-homocysteine + H2O = S-(5-deoxy-D-ribos-5-yl)-L-homocysteine + adenine [RHEA:17805]
  5'-deoxyadenosine + H2O = 5-deoxy-D-ribose + adenine [RHEA:29859]

Pathway: L-methionine biosynthesis via salvage pathway (amino-acid biosynthesis) in Orbus hercynius.
